2-deoxy-D-ribose 1-phosphate degradation in Aspergillus luchuensis

Class: Carbohydrate degradation. Proteins placed by automatic annotation (unreviewed entries).

Sub-pathway: D-glyceraldehyde 3-phosphate and acetaldehyde from 2-deoxy-alpha-D-ribose 1-phosphate
Step 2 of 2: deoxyribose-phosphate aldolase (EC 4.1.2.4). Genes: AKAW2_21581S (A0A146F7J2), AKAW2_80834S (A0A146FRV0)
  2-deoxy-D-ribose 5-phosphate = D-glyceraldehyde 3-phosphate + acetaldehyde [RHEA:12821]
